Organism: Oropetium thomaeum
Source: MapMan bin assignment (PLAZA 5.0)

TRNA pseudouridine synthase (6):
Ot_Chr4_g19700, Ot_Chr2_g10750, Ot_Chr2_g15673, Ot_Chr4_g01273, Ot_Chr1_g21186, Ot_Chr1_g11099

TRNA pseudouridine synthase (1):
Ot_Chr5_gn36266

TRNA pseudouridine synthase (2):
Ot_Chr7_gn37916, Ot_Chr5_g03487

Dual-specificity tRNA/rRNA pseudouridine synthase (9):
Ot_Chr10_g21870, Ot_Chr1_g11270, Ot_Chr1_gn30527, Ot_Chr2_g06235, Ot_Chr2_g06244, Ot_Chr2_gn32183, Ot_Chr4_g00981, Ot_Chr9_g14769, Ot_Un1_g16398

TRNA pseudouridine synthase (1):
Ot_Chr6_g01376

MapMan bin: RNA processing > RNA modification > pseudouridylation
Identifier: 16.5.3
Parent bin: RNA processing > RNA modification
Child terms with annotated genes: RNA processing > RNA modification > pseudouridylation > tRNA pseudouridine synthase (TruA) (6); RNA processing > RNA modification > pseudouridylation > tRNA pseudouridine synthase (TruB) (1); RNA processing > RNA modification > pseudouridylation > tRNA pseudouridine synthase (TruD) (2); RNA processing > RNA modification > pseudouridylation > dual-specificity tRNA/rRNA pseudouridine synthase (RluA) (9); RNA processing > RNA modification > pseudouridylation > tRNA pseudouridine synthase (Pus10) (1)
